Organism: Anseranas semipalmata. Proteins placed by automatic annotation (unreviewed entries).

Member: gamma-glutamyltransferase (EC 2.3.2.2); glutathione gamma-glutamate hydrolase (EC 3.4.19.13). Genes: Ggt1 (ANSSEM_R03376, A0A7K9V9E5)
  an N-terminal (5-L-glutamyl)-[peptide] + an alpha-amino acid = 5-L-glutamyl amino acid + an N-terminal L-alpha-aminoacyl-[peptide] [RHEA:23904]
  glutathione + H2O = L-cysteinylglycine + L-glutamate [RHEA:28807]
  an S-substituted glutathione + H2O = an S-substituted L-cysteinylglycine + L-glutamate [RHEA:59468]
Member: gamma-glutamyltransferase (EC 2.3.2.2); glutathione gamma-glutamate hydrolase (EC 3.4.19.13); leukotriene-C4 hydrolase (EC 3.4.19.14). Genes: Ggt5 (ANSSEM_R10744, A0A7K9VB17)
  an N-terminal (5-L-glutamyl)-[peptide] + an alpha-amino acid = 5-L-glutamyl amino acid + an N-terminal L-alpha-aminoacyl-[peptide] [RHEA:23904]
  an S-substituted glutathione + H2O = an S-substituted L-cysteinylglycine + L-glutamate [RHEA:59468]
  glutathione + H2O = L-cysteinylglycine + L-glutamate [RHEA:28807]
  leukotriene C4 + H2O = leukotriene D4 + L-glutamate [RHEA:31563]
  S-[(2E,6E,10E)-geranylgeranyl]-L-glutathione + H2O = S-[(2E,6E,10E)-geranylgeranyl]-L-cysteinylglycine + L-glutamate [RHEA:65120]

Pathway: glutathione metabolism (sulfur metabolism) in Anseranas semipalmata.
